Protoheme biosynthesis in Kribbella jiaozuonensis

Class: Porphyrin-containing compound metabolism. Proteins placed by automatic annotation (unreviewed entries).

Member: coproporphyrinogen III oxidase (coproporphyrin-forming) (EC 1.3.3.15). Genes: hemG (FDA38_16190, A0A4U3LVI1)
  coproporphyrinogen III + 3 O2 = coproporphyrin III + 3 H2O2 [RHEA:43436]
Member: coproporphyrin ferrochelatase (EC 4.99.1.9). Genes: cpfC (FDA38_15975, A0A4V5UX93)
  Fe-coproporphyrin III + 2 H(+) = coproporphyrin III + Fe(2+) [RHEA:49572]
